Organism: Rattus norvegicus (translated from human by orthology)

Regulation collected from pathway and interaction resources:
Signalling regulators without a cited paper, each activates [this gene product]: Mapk1, Mapk3, Plcg1, Plcg2 [Wang]

Target: A6ITI5
Identifier: A6ITI5